Organism: Thetidibacter halocola. Proteins placed by automatic annotation (unreviewed entries).

Sub-pathway: IMP from 5-formamido-1-(5-phospho-D-ribosyl)imidazole-4-carboxamide
Step 1 of 1: IMP cyclohydrolase (EC 3.5.4.10); phosphoribosylaminoimidazolecarboxamide formyltransferase (EC 2.1.2.3). Genes: purH (KB874_19745, A0A8J7WIN2)
  IMP + H2O = 5-formamido-1-(5-phospho-D-ribosyl)imidazole-4-carboxamide [RHEA:18445]
  (6R)-10-formyltetrahydrofolate + 5-amino-1-(5-phospho-beta-D-ribosyl)imidazole-4-carboxamide = 5-formamido-1-(5-phospho-D-ribosyl)imidazole-4-carboxamide + (6S)-5,6,7,8-tetrahydrofolate [RHEA:22192]

Sub-pathway: N(1)-(5-phospho-D-ribosyl)glycinamide from 5-phospho-alpha-D-ribose 1-diphosphate
Step 1 of 2: amidophosphoribosyltransferase (EC 2.4.2.14). Genes: purF (KB874_02040, A0A8J8B6Q7)
  5-phospho-beta-D-ribosylamine + L-glutamate + diphosphate = 5-phospho-alpha-D-ribose 1-diphosphate + L-glutamine + H2O [RHEA:14905]
Step 2 of 2: phosphoribosylamine--glycine ligase (EC 6.3.4.13). Genes: purD (KB874_21300, A0A8J7WFB2)
  5-phospho-beta-D-ribosylamine + glycine + ATP = N(1)-(5-phospho-beta-D-ribosyl)glycinamide + ADP + phosphate + H(+) [RHEA:17453]

Sub-pathway: N(2)-formyl-N(1)-(5-phospho-D-ribosyl)glycinamide from N(1)-(5-phospho-D-ribosyl)glycinamide (10-formyl THF route)
Step 1 of 1: phosphoribosylglycinamide formyltransferase 1 (EC 2.1.2.2). Genes: purN (KB874_01545, A0A8J7W9Q2)
  N(1)-(5-phospho-beta-D-ribosyl)glycinamide + (6R)-10-formyltetrahydrofolate = N(2)-formyl-N(1)-(5-phospho-beta-D-ribosyl)glycinamide + (6S)-5,6,7,8-tetrahydrofolate + H(+) [RHEA:15053]

Sub-pathway: 5-amino-1-(5-phospho-D-ribosyl)imidazole from N(2)-formyl-N(1)-(5-phospho-D-ribosyl)glycinamide
Step 1 of 2: phosphoribosylformylglycinamidine synthase (EC 6.3.5.3). Genes: purL (KB874_02465, A0A8J7WAL4), purS (KB874_00905, A0A8J7WC47)
  N(2)-formyl-N(1)-(5-phospho-beta-D-ribosyl)glycinamide + L-glutamine + ATP + H2O = 2-formamido-N(1)-(5-O-phospho-beta-D-ribosyl)acetamidine + L-glutamate + ADP + phosphate + H(+) [RHEA:17129]
Step 1 of 2: phosphoribosylformylglycinamidine synthase (EC 6.3.5.3); glutaminase (EC 3.5.1.2). Genes: purQ (KB874_00900, A0A8J7W854)
  N(2)-formyl-N(1)-(5-phospho-beta-D-ribosyl)glycinamide + L-glutamine + ATP + H2O = 2-formamido-N(1)-(5-O-phospho-beta-D-ribosyl)acetamidine + L-glutamate + ADP + phosphate + H(+) [RHEA:17129]
  L-glutamine + H2O = L-glutamate + NH4(+) [RHEA:15889]
Step 2 of 2: phosphoribosylformylglycinamidine cyclo-ligase (EC 6.3.3.1). Genes: purM (KB874_01550, A0A8J7WCU3)
  2-formamido-N(1)-(5-O-phospho-beta-D-ribosyl)acetamidine + ATP = 5-amino-1-(5-phospho-beta-D-ribosyl)imidazole + ADP + phosphate + H(+) [RHEA:23032]

Sub-pathway: 5-amino-1-(5-phospho-D-ribosyl)imidazole-4-carboxylate from 5-amino-1-(5-phospho-D-ribosyl)imidazole (N5-CAIR route)
Step 1 of 2: 5-(carboxyamino)imidazole ribonucleotide synthase (EC 6.3.4.18). Genes: purK (KB874_17595, A0A8J7WE26)
  5-amino-1-(5-phospho-beta-D-ribosyl)imidazole + hydrogencarbonate + ATP = 5-carboxyamino-1-(5-phospho-D-ribosyl)imidazole + ADP + phosphate + 2 H(+) [RHEA:19317]
Step 2 of 2: 5-(carboxyamino)imidazole ribonucleotide mutase (EC 5.4.99.18). Genes: purE (KB874_17600, A0A8J7WIG1)
  5-carboxyamino-1-(5-phospho-D-ribosyl)imidazole + H(+) = 5-amino-1-(5-phospho-D-ribosyl)imidazole-4-carboxylate [RHEA:13193]

Sub-pathway: 5-amino-1-(5-phospho-D-ribosyl)imidazole-4-carboxamide from 5-amino-1-(5-phospho-D-ribosyl)imidazole-4-carboxylate
Step 1 of 2: phosphoribosylaminoimidazolesuccinocarboxamide synthase (EC 6.3.2.6). Genes: purC (KB874_00910, A0A8J7WCH2)
  5-amino-1-(5-phospho-D-ribosyl)imidazole-4-carboxylate + L-aspartate + ATP = (2S)-2-[5-amino-1-(5-phospho-beta-D-ribosyl)imidazole-4-carboxamido]succinate + ADP + phosphate + 2 H(+) [RHEA:22628]
Step 2 of 2: adenylosuccinate lyase (EC 4.3.2.2). Genes: KB874_07185 (A0A8J8B6E0)
  (2S)-2-[5-amino-1-(5-phospho-beta-D-ribosyl)imidazole-4-carboxamido]succinate = 5-amino-1-(5-phospho-beta-D-ribosyl)imidazole-4-carboxamide + fumarate [RHEA:23920]
  N(6)-(1,2-dicarboxyethyl)-AMP = fumarate + AMP [RHEA:16853]

Pathway: IMP biosynthesis via de novo pathway (purine metabolism) in Thetidibacter halocola.
